# Inositol phosphate metabolism - Nematolebias whitei (Rio pearlfish)
KEGG pathway nwh00562
Organism: Nematolebias whitei (Rio pearlfish) (Eukaryotes > Animals > Fishes > other Teleostei)
Projected from a reference pathway through KEGG orthologs, so not all of it need apply to this organism.
Class: Metabolism > Carbohydrate metabolism

Inositol phosphate metabolism, PI=> PIP2 => Ins(1,4,5)P3 => Ins(1,3,4,5)P4 (module M00130, complete in this genome):
Step 1: 1-Phosphatidyl-D-myo-inositol => 1-Phosphatidyl-1D-myo-inositol 4-phosphate. ATP + 1-Phosphatidyl-D-myo-inositol <=> ADP + 1-Phosphatidyl-1D-myo-inositol 4-phosphate (R03361, EC 2.7.1.67). Catalysed by phosphatidylinositol 4-kinase A: pi4kab (119413027), pi4kaa (119424675); phosphatidylinositol 4-kinase type 2: pi4k2b (119422674), pi4k2a (119423094); phosphatidylinositol 4-kinase B: pi4kb (119409212), 119425735.
Step 2: 1-Phosphatidyl-1D-myo-inositol 4-phosphate => 1-Phosphatidyl-D-myo-inositol 4,5-bisphosphate. ATP + 1-Phosphatidyl-1D-myo-inositol 4-phosphate <=> ADP + 1-Phosphatidyl-D-myo-inositol 4,5-bisphosphate (R03469, EC 2.7.1.68). Catalysed by 1-phosphatidylinositol-4-phosphate 5-kinase: pip5k1ca (119407984), 119409404, pip5k1bb (119413979), 119414634, pip5k1ba (119424993), 119425600.
Step 3: 1-Phosphatidyl-D-myo-inositol 4,5-bisphosphate => D-myo-Inositol 1,4,5-trisphosphate. 1-Phosphatidyl-D-myo-inositol 4,5-bisphosphate + H2O <=> D-myo-Inositol 1,4,5-trisphosphate + 1,2-Diacyl-sn-glycerol (R03435, EC 3.1.4.11). Catalysed by phosphatidylinositol phospholipase C, gamma-1: plcg1 (119417581), 119430403; phosphatidylinositol phospholipase C, delta: 119414959, plcd4b (119419004), plcd3a (119421872), 119423672, plcd1a (119426483), plcd4a (119428714); phosphatidylinositol phospholipase C, beta: plcb3 (119409287), 119413479, 119418479, plcb2 (119427438); phosphatidylinositol phospholipase C, gamma-2: plcg2 (119415540); phosphatidylinositol phospholipase C, epsilon: plce1 (119423995); phosphatidylinositol phospholipase C, zeta: 119415813; phosphatidylinositol phospholipase C, eta: plch1 (119410680), plch2b (119412769), 119417353.
Step 4: D-myo-Inositol 1,4,5-trisphosphate => 1D-myo-Inositol 1,3,4,5-tetrakisphosphate. ATP + D-myo-Inositol 1,4,5-trisphosphate <=> ADP + 1D-myo-Inositol 1,3,4,5-tetrakisphosphate (R03433, EC 2.7.1.127). Catalysed by 1D-myo-inositol-triphosphate 3-kinase: itpkcb (119410883), itpkb (119418121), itpka (119426938).

Inositol phosphate metabolism, Ins(1,3,4,5)P4 => Ins(1,3,4)P3 => myo-inositol (module M00131, complete in this genome):
Step 1: 1D-myo-Inositol 1,3,4,5-tetrakisphosphate => 1D-myo-Inositol 1,3,4-trisphosphate. 1D-myo-Inositol 1,3,4,5-tetrakisphosphate + H2O <=> 1D-myo-Inositol 1,3,4-trisphosphate + Orthophosphate (R03430, EC 3.1.3.56). Catalysed by inositol polyphosphate 5-phosphatase INPP5A: inpp5l (119414009); inositol polyphosphate 5-phosphatase INPP5J/K: inpp5ka (119411494), inpp5jb (119413072), inpp5kb (119420022), inpp5ja (119424544).
Step 2: 1D-myo-Inositol 1,3,4-trisphosphate => D-myo-Inositol 3,4-bisphosphate. 1D-myo-Inositol 1,3,4-trisphosphate + H2O <=> D-myo-Inositol 3,4-bisphosphate + Orthophosphate (R03427, EC 3.1.3.57). Catalysed by inositol polyphosphate 1-phosphatase: inpp1 (119411958).
Step 3: D-myo-Inositol 3,4-bisphosphate => 1D-myo-Inositol 3-phosphate. D-myo-Inositol 3,4-bisphosphate + H2O <=> 1D-myo-Inositol 3-phosphate + Orthophosphate (R04372, EC 3.1.3.66). Catalysed by inositol polyphosphate-4-phosphatase: inpp4aa (119419236), 119428787.
Step 4: 1D-myo-Inositol 3-phosphate => myo-Inositol. 1D-myo-Inositol 3-phosphate + H2O <=> myo-Inositol + Orthophosphate (R01187, EC 3.1.3.25). Catalysed by myo-inositol-1(or 4)-monophosphatase: 119414839, impa2 (119426678).

Inositol phosphate metabolism, Ins(1,3,4)P3 => phytate (module M00132, complete in this genome):
Step 1: 1D-myo-Inositol 1,3,4-trisphosphate => 1D-myo-Inositol 1,3,4,6-tetrakisphosphate. ATP + 1D-myo-Inositol 1,3,4-trisphosphate <=> ADP + 1D-myo-Inositol 1,3,4,6-tetrakisphosphate (R03429, EC 2.7.1.159). Catalysed by inositol-1,3,4-trisphosphate 5/6-kinase / inositol-tetrakisphosphate 1-kinase: itpk1b (119427549).
Step 2: 1D-myo-Inositol 1,3,4,6-tetrakisphosphate => 1D-myo-Inositol 1,3,4,5,6-pentakisphosphate. ATP + 1D-myo-Inositol 1,3,4,6-tetrakisphosphate <=> ADP + 1D-myo-Inositol 1,3,4,5,6-pentakisphosphate (R03478, EC 2.7.1.140). Catalysed by inositol-polyphosphate multikinase: ipmkb (119424233).
Step 3: 1D-myo-Inositol 1,3,4,5,6-pentakisphosphate => Phytic acid. Phytic acid + ADP <=> 1D-myo-Inositol 1,3,4,5,6-pentakisphosphate + ATP (R05202, EC 2.7.1.158). Catalysed by inositol-pentakisphosphate 2-kinase: ippk (119412691).

Further reactions:
1-Phosphatidyl-D-myo-inositol => Inositol 1-phosphate. 1-Phosphatidyl-D-myo-inositol + H2O <=> Inositol 1-phosphate + 1,2-Diacyl-sn-glycerol (R03332, EC 3.1.4.11, 4.6.1.13). Catalysed by phosphatidylinositol phospholipase C, gamma-1: plcg1, 119430403; 1-phosphatidylinositol phosphodiesterase: 119425371; phosphatidylinositol phospholipase C, delta: 119414959, plcd4b, plcd3a, 119423672, plcd1a, plcd4a; phosphatidylinositol phospholipase C, beta: plcb3, 119413479, 119418479, plcb2; phosphatidylinositol phospholipase C, gamma-2: plcg2; phosphatidylinositol phospholipase C, epsilon: plce1; phosphatidylinositol phospholipase C, zeta: 119415813; phosphatidylinositol phospholipase C, eta: plch1, plch2b, 119417353.
Inositol 1-phosphate => myo-Inositol. Inositol 1-phosphate + H2O <=> myo-Inositol + Orthophosphate (R01185, EC 3.1.3.25). Catalysed by myo-inositol-1(or 4)-monophosphatase: 119414839, impa2.
3-Oxopropanoate => Acetyl-CoA. 3-Oxopropanoate + CoA + NAD+ <=> Acetyl-CoA + CO2 + NADH + H+ (R00705, EC 1.2.1.18, 1.2.1.27). Catalysed by malonate-semialdehyde dehydrogenase (acetylating) / methylmalonate-semialdehyde dehydrogenase: 119418090, aldh6a1 (119427721).
3-Oxopropanoate => Acetyl-CoA. 3-Oxopropanoate + CoA + NADP+ <=> Acetyl-CoA + CO2 + NADPH + H+ (R00706, EC 1.2.1.18). Catalysed by malonate-semialdehyde dehydrogenase (acetylating) / methylmalonate-semialdehyde dehydrogenase: 119418090, aldh6a1.
Glycerone phosphate => D-Glyceraldehyde 3-phosphate. D-Glyceraldehyde 3-phosphate <=> Glycerone phosphate (R01015, EC 5.3.1.1). Catalysed by triosephosphate isomerase (TIM): tpi1b (119409356), 119426027.
myo-Inositol => D-Glucuronate. myo-Inositol + Oxygen <=> D-Glucuronate + H2O (R01184, EC 1.13.99.1). Catalysed by inositol oxygenase: miox (119415698).
myo-Inositol => 1-Phosphatidyl-D-myo-inositol. CDP-diacylglycerol + myo-Inositol <=> CMP + 1-Phosphatidyl-D-myo-inositol (R01802, EC 2.7.8.11). Catalysed by CDP-diacylglycerol--inositol 3-phosphatidyltransferase: cdipt (119421258).
1-Phosphatidyl-D-myo-inositol => 1-Phosphatidyl-1D-myo-inositol 3-phosphate. ATP + 1-Phosphatidyl-D-myo-inositol <=> ADP + 1-Phosphatidyl-1D-myo-inositol 3-phosphate (R03362, EC 2.7.1.137, 2.7.1.154). Catalysed by phosphatidylinositol 3-kinase: pik3c3 (119415995); phosphatidylinositol-4-phosphate 3-kinase: pik3c2b (119412685), pik3c2g (119415812), pik3c2a (119415924).
1-Phosphatidyl-1D-myo-inositol 3-phosphate => 1-Phosphatidyl-D-myo-inositol. 1-Phosphatidyl-1D-myo-inositol 3-phosphate + H2O <=> 1-Phosphatidyl-D-myo-inositol + Orthophosphate (R03363, EC 3.1.3.64, 3.1.3.67). Catalysed by myotubularin: mtm1 (119407855); phosphatidylinositol-3,4,5-trisphosphate 3-phosphatase and dual-specificity protein phosphatase PTEN: ptena (119412981).
Phosphatidylinositol-3,4,5-trisphosphate => 1-Phosphatidyl-D-myo-inositol 4,5-bisphosphate. Phosphatidylinositol-3,4,5-trisphosphate + H2O <=> 1-Phosphatidyl-D-myo-inositol 4,5-bisphosphate + Orthophosphate (R04513, EC 3.1.3.67). Catalysed by phosphatidylinositol-3,4,5-trisphosphate 3-phosphatase and dual-specificity protein phosphatase PTEN: ptena.
1-Phosphatidyl-D-myo-inositol 4,5-bisphosphate => 1-Phosphatidyl-1D-myo-inositol 4-phosphate. 1-Phosphatidyl-D-myo-inositol 4,5-bisphosphate + H2O <=> 1-Phosphatidyl-1D-myo-inositol 4-phosphate + Orthophosphate (R04404, EC 3.1.3.36). Catalysed by inositol polyphosphate 5-phosphatase INPP5B/F: ocrl (119408871), inpp5b (119409933); inositol polyphosphate 5-phosphatase INPP5E: inpp5e (119413826); synaptojanin: synj1 (119420568).
1-Phosphatidyl-1D-myo-inositol 4-phosphate => 1-Phosphatidyl-1D-myo-inositol 3,4-bisphosphate. ATP + 1-Phosphatidyl-1D-myo-inositol 4-phosphate <=> ADP + 1-Phosphatidyl-1D-myo-inositol 3,4-bisphosphate (R05795, EC 2.7.1.154). Catalysed by phosphatidylinositol-4-phosphate 3-kinase: pik3c2b, pik3c2g, pik3c2a.
1-Phosphatidyl-1D-myo-inositol 3,4-bisphosphate => 1-Phosphatidyl-1D-myo-inositol 3-phosphate. 1-Phosphatidyl-1D-myo-inositol 3,4-bisphosphate + H2O <=> 1-Phosphatidyl-1D-myo-inositol 3-phosphate + Orthophosphate (R07299, EC 3.1.3.66). Catalysed by inositol polyphosphate-4-phosphatase: inpp4aa, 119428787.
1-Phosphatidyl-1D-myo-inositol 3-phosphate => 1-Phosphatidyl-1D-myo-inositol 3,5-bisphosphate. ATP + 1-Phosphatidyl-1D-myo-inositol 3-phosphate <=> ADP + 1-Phosphatidyl-1D-myo-inositol 3,5-bisphosphate (R05802, EC 2.7.1.150). Catalysed by 1-phosphatidylinositol-3-phosphate 5-kinase: pikfyve (119418925).
1-Phosphatidyl-1D-myo-inositol 3,5-bisphosphate => 1-Phosphatidyl-1D-myo-inositol 5-phosphate. 1-Phosphatidyl-1D-myo-inositol 3,5-bisphosphate + H2O <=> 1-Phosphatidyl-1D-myo-inositol 5-phosphate + Orthophosphate (R10928, EC 3.1.3.95). Catalysed by myotubularin: mtm1; myotubularin-related protein 1/2: mtmr2 (119420136); myotubularin-related protein 3/4: mtmr3 (119414129), mtmr4 (119420703); myotubularin-related protein 6/7/8: mtmr7b (119422295), mtmr6 (119426547); myotubularin-related protein 14: mtmr14 (119412090).
1-Phosphatidyl-1D-myo-inositol 5-phosphate => 1-Phosphatidyl-D-myo-inositol 4,5-bisphosphate. ATP + 1-Phosphatidyl-1D-myo-inositol 5-phosphate <=> ADP + 1-Phosphatidyl-D-myo-inositol 4,5-bisphosphate (R05803, EC 2.7.1.149). Catalysed by 1-phosphatidylinositol-5-phosphate 4-kinase: 119412587, 119417430, 119422718, pip4k2aa (119426637).
1-Phosphatidyl-D-myo-inositol 4,5-bisphosphate => Phosphatidylinositol-3,4,5-trisphosphate. ATP + 1-Phosphatidyl-D-myo-inositol 4,5-bisphosphate <=> ADP + Phosphatidylinositol-3,4,5-trisphosphate (R04545, EC 2.7.1.153). Catalysed by phosphatidylinositol-4,5-bisphosphate 3-kinase catalytic subunit alpha/beta/delta: 119407666, 119411526, 119414520, pik3cd (119417035), zgc:158659 (119425611); phosphatidylinositol-4,5-bisphosphate 3-kinase catalytic subunit gamma: si:rp71-17i16.5 (119417338), pik3cg (119428023).
Phosphatidylinositol-3,4,5-trisphosphate => 1-Phosphatidyl-1D-myo-inositol 3,4-bisphosphate. Phosphatidylinositol-3,4,5-trisphosphate + H2O <=> 1-Phosphatidyl-1D-myo-inositol 3,4-bisphosphate + Orthophosphate (R09827, EC 3.1.3.36, 3.1.3.86). Catalysed by inositol polyphosphate 5-phosphatase INPP5B/F: ocrl, inpp5b; phosphatidylinositol-3,4,5-trisphosphate 5-phosphatase 1: inpp5d (119408163); phosphatidylinositol-3,4,5-trisphosphate 5-phosphatase 2: inppl1b (119408899), inppl1a (119411108); inositol polyphosphate 5-phosphatase INPP5E: inpp5e; synaptojanin: synj1.
1-Phosphatidyl-1D-myo-inositol 3,5-bisphosphate => 1-Phosphatidyl-1D-myo-inositol 3-phosphate. 1-Phosphatidyl-1D-myo-inositol 3,5-bisphosphate + H2O <=> 1-Phosphatidyl-1D-myo-inositol 3-phosphate + Orthophosphate (R12124, EC 3.1.3.-). Catalysed by phosphatidylinositol 3,5-bisphosphate 5-phosphatase: fig4a (119418216).
1-Phosphatidyl-1D-myo-inositol 4-phosphate => 1-Phosphatidyl-D-myo-inositol. 1-Phosphatidyl-1D-myo-inositol 4-phosphate + H2O <=> 1-Phosphatidyl-D-myo-inositol + Orthophosphate (R11680, EC 3.1.3.-). Catalysed by phosphatidylinositol 4-phosphatase: sacm1la (119425841); phosphatidylinositol 4-phosphatase: inpp5f (119422051).
D-myo-Inositol 1,4,5-trisphosphate => 1D-myo-Inositol 1,4-bisphosphate. D-myo-Inositol 1,4,5-trisphosphate + H2O <=> 1D-myo-Inositol 1,4-bisphosphate + Orthophosphate (R03394, EC 3.1.3.56). Catalysed by inositol polyphosphate 5-phosphatase INPP5A: inpp5l; inositol polyphosphate 5-phosphatase INPP5J/K: inpp5ka, inpp5jb, inpp5kb, inpp5ja.
1D-myo-Inositol 1,4-bisphosphate => myo-Inositol 4-phosphate. 1D-myo-Inositol 1,4-bisphosphate + H2O <=> myo-Inositol 4-phosphate + Orthophosphate (R03393, EC 3.1.3.57). Catalysed by inositol polyphosphate 1-phosphatase: inpp1.
myo-Inositol 4-phosphate => myo-Inositol. myo-Inositol 4-phosphate + H2O <=> myo-Inositol + Orthophosphate (R01186, EC 3.1.3.25). Catalysed by myo-inositol-1(or 4)-monophosphatase: 119414839, impa2.
D-myo-Inositol 1,4,5-trisphosphate => 1D-myo-Inositol 1,4,5,6-tetrakisphosphate. ATP + D-myo-Inositol 1,4,5-trisphosphate <=> ADP + 1D-myo-Inositol 1,4,5,6-tetrakisphosphate (R05800, EC 2.7.1.151). Catalysed by inositol-polyphosphate multikinase: ipmkb.
1D-myo-Inositol 1,4,5,6-tetrakisphosphate => 1D-myo-Inositol 1,3,4,5,6-pentakisphosphate. ATP + 1D-myo-Inositol 1,4,5,6-tetrakisphosphate <=> ADP + 1D-myo-Inositol 1,3,4,5,6-pentakisphosphate (R05801, EC 2.7.1.151). Catalysed by inositol-polyphosphate multikinase: ipmkb.
1D-myo-Inositol 1,3,4,5-tetrakisphosphate => D-myo-Inositol 1,4,5-trisphosphate. 1D-myo-Inositol 1,3,4,5-tetrakisphosphate + H2O <=> D-myo-Inositol 1,4,5-trisphosphate + Orthophosphate (R03434, EC 3.1.3.62). Catalysed by multiple inositol-polyphosphate phosphatase / 2,3-bisphosphoglycerate 3-phosphatase: 119412970, minpp1b (119423887).
1D-myo-Inositol 1,3,4-trisphosphate => 1D-myo-Inositol 1,3,4,5-tetrakisphosphate. ATP + 1D-myo-Inositol 1,3,4-trisphosphate <=> ADP + 1D-myo-Inositol 1,3,4,5-tetrakisphosphate (R03428, EC 2.7.1.159). Catalysed by inositol-1,3,4-trisphosphate 5/6-kinase / inositol-tetrakisphosphate 1-kinase: itpk1b.
Phytic acid => 1-Diphosinositol pentakisphosphate. ATP + Phytic acid <=> ADP + 1-Diphosinositol pentakisphosphate (R05799, EC 2.7.4.24). Catalysed by inositol-hexakisphosphate/diphosphoinositol-pentakisphosphate 1-kinase: ppip5k1b (119416086), ppip5k1a (119427126).
1-Diphosinositol pentakisphosphate => 1D-myo-Inositol 1,5-bis(diphosphate) 2,3,4,6-tetrakisphosphate. ATP + 1-Diphosinositol pentakisphosphate <=> ADP + 1D-myo-Inositol 1,5-bis(diphosphate) 2,3,4,6-tetrakisphosphate (R10548, EC 2.7.4.21). Catalysed by inositol-hexakisphosphate 5-kinase: 119411716, ip6k1 (119412017), ip6k2b (119412534).
Phytic acid => 5-PP-InsP5. ATP + Phytic acid <=> ADP + 5-PP-InsP5 (R09087, EC 2.7.4.21). Catalysed by inositol-hexakisphosphate 5-kinase: 119411716, ip6k1, ip6k2b.
5-PP-InsP5 => 1D-myo-Inositol 1,5-bis(diphosphate) 2,3,4,6-tetrakisphosphate. ATP + 5-PP-InsP5 <=> ADP + 1D-myo-Inositol 1,5-bis(diphosphate) 2,3,4,6-tetrakisphosphate (R08964, EC 2.7.4.24). Catalysed by inositol-hexakisphosphate/diphosphoinositol-pentakisphosphate 1-kinase: ppip5k1b, ppip5k1a.
D-myo-Inositol 1,3-bisphosphate => Inositol 1-phosphate. D-myo-Inositol 1,3-bisphosphate + H2O <=> Inositol 1-phosphate + Orthophosphate (R03330, EC 3.1.3.64). Catalysed by myotubularin: mtm1.
1D-myo-Inositol 3,4,5,6-tetrakisphosphate <=> 1D-myo-Inositol 1,3,4,5,6-pentakisphosphate. ATP + 1D-myo-Inositol 3,4,5,6-tetrakisphosphate <=> ADP + 1D-myo-Inositol 1,3,4,5,6-pentakisphosphate (R03479, EC 2.7.1.134). Catalysed by inositol-1,3,4-trisphosphate 5/6-kinase / inositol-tetrakisphosphate 1-kinase: itpk1b.
D-Glucose 6-phosphate <=> 1D-myo-Inositol 3-phosphate (R07324, EC 5.5.1.4). Catalysed by myo-inositol-1-phosphate synthase: 119427007.

Modules complete in this genome:
Inositol phosphate metabolism, PI=> PIP2 => Ins(1,4,5)P3 => Ins(1,3,4,5)P4 (M00130)
Inositol phosphate metabolism, Ins(1,3,4,5)P4 => Ins(1,3,4)P3 => myo-inositol (M00131)
Inositol phosphate metabolism, Ins(1,3,4)P3 => phytate (M00132)
